Protein homeostasis > ubiquitin-proteasome system > ubiquitin-fold protein conjugation > SUMO conjugation (sumoylation) > SUMO E3 ligase activities > E3 ligase (SIZ1)
Vaccinium macrocarpon, MapMan bin assignment (PLAZA 5.0)

Identifier: 19.2.2.2.4.1
Parent bin: Protein homeostasis > ubiquitin-proteasome system > ubiquitin-fold protein conjugation > SUMO conjugation (sumoylation) > SUMO E3 ligase activities

Genes assigned to this bin (2):
- vmacro04097
- vmacro07086
